EMBL GEMs Puniceibacterium sediminis DSM 29052: Citric Acid Cycle
Organism: Puniceibacterium sediminis DSM 29052
10 reactions and 12 genes.
The model file names no subsystems; reactions are grouped by the subsystem or pathway that their identifiers have in BiGG, VMH, KEGG or MetaCyc, so a group may be only a fragment of its pathway.

1. Oxoglutarate dehydrogenase (dihydrolipoamide S-succinyltransferase) (AKGDb), EC 2.3.1.61
   CoA + S Succinyldihydrolipoamide => Succinyl-CoA + Dihydrolipoamide  (cytosol)
   Genes: WP_089270100.1

2. Succinyl-CoA synthetase (ADP-forming) (SUCOAS), EC 6.2.1.5
   ATP + CoA + Succinate <=> ADP + Phosphate + Succinyl-CoA  (cytosol)
   Genes: (WP_089270096.1 and WP_089270098.1) or (WP_089270098.1 and WP_089272159.1)

3. Fumarase (FUM), EC 4.2.1.2
   Fumarate + H2O <=> L-Malate  (cytosol)
   Genes: WP_089272583.1

4. Malate dehydrogenase (MDH), EC 1.1.1.37
   L-Malate + NAD+ <=> H+ + NADH + Oxaloacetate  (cytosol)
   Genes: WP_089270094.1

5. Citrate synthase (CS), EC 2.3.3.3
   Acetyl-CoA + H2O + Oxaloacetate => Citrate + CoA + H+  (cytosol)
   Genes: WP_089269679.1

6. Aconitase (ACONT), EC 4.2.1.3
   Citrate <=> Isocitrate  (cytosol)
   Genes: WP_089268768.1

7. Aconitase (half-reaction B, Isocitrate hydro-lyase) (ACONTb), EC 4.2.1.3
   Cis-Aconitate + H2O <=> Isocitrate  (cytosol)
   Genes: WP_089268768.1

8. Isocitrate dehydrogenase (NADP) (ICDHyr), EC 1.1.1.42
   Isocitrate + NADP+ <=> 2-Oxoglutarate + CO2 + NADPH  (cytosol)
   Genes: WP_089269648.1 or WP_089272258.1

9. 2-Oxogluterate dehydrogenase (AKGDH), EC 2.3.1.61
   2-Oxoglutarate + CoA + NAD+ => CO2 + NADH + Succinyl-CoA  (cytosol)
   Genes: WP_089270099.1 and WP_089270100.1 and WP_089270260.1

10. Aconitase (half-reaction A, Citrate hydro-lyase) (ACONTa), EC 4.2.1.3
   Citrate <=> Cis-Aconitate + H2O  (cytosol)
   Genes: WP_089268768.1